Path2Models BMID000000141186: Arginine and proline metabolism
Organism: Listeria innocua serovar 6a (strain CLIP 11262)
29 reactions and 22 genes.
The model assigns no subsystems; reactions are grouped by the KEGG pathway of their KEGG reaction, so a group may be only a fragment of its pathway. Arrows are two-way because the pipeline did not curate directions.

reaction | equation | compartment | EC | gene rule | PMID
MNXR32767_i: L-Glutamate:ammonia ligase (ADP-forming) | H(+) + L-glutamine zwitterion + ADP + phosphate <-> NH4(+) + ATP + L-glutamate | intracellular | 6.3.1.2 | glnA | -
MNXR33333_i: L-Glutamate:NADP+ oxidoreductase (deaminating) | H2O + NADP(+) + L-glutamate <-> H(+) + NH4(+) + 2-oxoglutarate + NADPH | intracellular | 1.4.1.13, 1.4.1.2, 1.4.1.3, 1.4.1.4 | gdhA or LIN_RS09505 or gltB or LIN_RS10350 | -
MNXR30610_i: N2-Acetyl-L-ornithine:2-oxoglutarate aminotransferase | 2-oxoglutarate + N(2)-acetyl-L-ornithine zwitterion <-> 2-acetamido-5-oxopentanoate + L-glutamate | intracellular | 2.6.1.11 | LIN_RS08295 | -
MNXR571_i: N-acetyl-L-glutamate-5-semialdehyde:NADP+ 5-oxidoreductase (phosphrylating) | H(+) + N-acetyl-L-gamma-glutamyl phosphate(3-) + NADPH <-> 2-acetamido-5-oxopentanoate + NADP(+) + phosphate | intracellular | 1.2.1.38 | argC | -
MNXR55820_i: L-Proline:NADP+ 5-oxidoreductase | 2 H(+) + (S)-1-pyrroline-5-carboxylate + NADPH <-> L-proline + NADP(+) | intracellular | 1.5.1.2 | proC or proG | -
MNXR3012_i: trans-4-Hydroxy-L-proline:NADP+ 5-oxidoreductase | H(+) + H(+) + NADPH + 1-pyrroline-3-hydroxy-5-carboxylate <-> NADP(+) + trans-4-hydroxy-L-proline zwitterion | intracellular | 1.5.1.12, 1.5.1.2 | proC or proG | -
MNXR3011_i: trans-4-Hydroxy-L-proline:NAD+ 5-oxidoreductase | H(+) + H(+) + NADH(2-) + 1-pyrroline-3-hydroxy-5-carboxylate <-> NAD(+) + trans-4-hydroxy-L-proline zwitterion | intracellular | 1.5.1.12, 1.5.1.2 | proC or proG | -
MNXR59472_i: trans-4-Hydroxy-L-proline:(acceptor) oxidoreductase | H(+) + FADH2 + 1-pyrroline-3-hydroxy-5-carboxylate <-> trans-4-hydroxy-L-proline zwitterion + FAD | intracellular | 1.5.-.-, 1.5.1.12, 1.5.99.8 | proC or proG | -
MNXR4062_i: L-Proline:NAD+ 5-oxidoreductase | H(+) + H(+) + NADH(2-) + (S)-1-pyrroline-5-carboxylate <-> L-proline + NAD(+) | intracellular | 1.5.1.2, 1.5.99.8 | proC or proG | -
MNXR32818_i: L-glutamate:NAD+ oxidoreductase (deaminating) | H2O + NAD(+) + L-glutamate <-> H(+) + NADH(2-) + NH4(+) + 2-oxoglutarate | intracellular | 1.4.1.2, 1.4.1.3, 1.4.1.4 | gdhA or LIN_RS09505 or gltB or LIN_RS10350 | -
MNXR59766_i: L-erythro-4-hydroxyglutamate:2-oxoglutarate aminotransferase | 2-oxoglutarate + 4-hydroxy-L-glutamate(1-) <-> L-glutamate + D-4-hydroxy-2-oxoglutarate | intracellular | 2.6.1.1, 2.6.1.23 | LIN_RS10350 or dat | -
MNXR59767_i: D-Aspartate:2-oxoglutarate aminotransferase | 4-hydroxy-L-glutamate(1-) + oxaloacetate <-> D-4-hydroxy-2-oxoglutarate + D-aspartate(1-) | intracellular | 2.6.1.21 | dat or LIN_RS10350 | -
MNXR30582_i: acetyl-CoA:L-glutamate N-acetyltransferase | H(+) + CoA + N-acetyl-L-glutamate(2-) <-> acetyl-CoA(4-) + L-glutamate | intracellular | 2.1.4.1, 2.3.1.1 | argJ | -
MNXR4515_i: acetyl-CoA:putrescine N-acetyltransferase | H(+) + N-acetylputrescinium + CoA <-> putrescine + acetyl-CoA(4-) | intracellular | 2.3.1.57 | speG or LIN_RS12930 | -
MNXR6538_i: N-Acetylputrescine acetylhydrolase | putrescine + acetate <-> N-acetylputrescinium + H2O | intracellular | 3.5.1.62 | speG or LIN_RS12930 | -
MNXR33559_i: N2-Acetyl-L-ornithine:L-glutamate N-acetyltransferase | L-ornithinium(1+) + N-acetyl-L-glutamate(2-) <-> N(2)-acetyl-L-ornithine zwitterion + L-glutamate | intracellular | 2.3.1.35 | argJ | -
MNXR437_i: N2-Acetyl-L-ornithine amidohydrolase | H2O + N(2)-acetyl-L-ornithine zwitterion <-> L-ornithinium(1+) + acetate | intracellular | 3.5.1.14, 3.5.1.16 | argJ | -
MNXR3940_i: Carbamoyl-phosphate:L-ornithine carbamoyltransferase | H(+) + L-citrulline zwitterion + phosphate <-> L-ornithinium(1+) + carbamoyl phosphate(2-) | intracellular | 2.1.3.3 | argF | -
MNXR32778_i: ATP:L-glutamate 5-phosphotransferase | ATP + L-glutamate <-> L-gamma-glutamyl phosphate(2-) + ADP | intracellular | 2.7.2.11 | proB | -
MNXR2454_i: L-glutamate-5-semialdehyde:NADP+ 5-oxidoreductase (phosphorylating) | H(+) + L-gamma-glutamyl phosphate(2-) + NADPH <-> L-glutamic 5-semialdehyde zwitterion + NADP(+) + phosphate | intracellular | 1.2.1.41 | LIN_RS06270 | -
MNXR7577_i: L-Arginine,NADPH:oxygen oxidoreductase (nitric-oxide-forming) | 4 H2O + 2 L-citrulline zwitterion + 2 nitric oxide + 3 NADP(+) <-> H(+) + 4 dioxygen + 3 NADPH + 2 L-argininium(1+) | intracellular | 1.14.13.165, 1.14.13.39 | arcA | -
MNXR782_i: 2-(Nomega-L-arginino)succinate arginine-lyase (fumarate-forming) | L-argininium(1+) + fumarate(2-) <-> (N(omega)-L-arginino)succinate(1-) | intracellular | 4.3.2.1 | argH | -
MNXR783_i: L-Citrulline:L-aspartate ligase (AMP-forming) | H(+) + diphosphate(3-) + AMP + (N(omega)-L-arginino)succinate(1-) <-> L-citrulline zwitterion + ATP + L-aspartate(1-) | intracellular | 6.3.4.5 | LIN_RS11275 | -
MNXR777_i: L-Arginine iminohydrolase | H2O + L-argininium(1+) <-> NH4(+) + L-citrulline zwitterion | intracellular | 3.5.3.15, 3.5.3.6 | arcA | -
MNXR55041_i: 4-Guanidinobutanamide amidohydrolase | H2O + 4-guanidiniumylbutanamide(1+) <-> 4-guanidinobutanoic acid zwitterion + NH4(+) | intracellular | 3.5.1.4 | LIN_RS04315 | -
MNXR32746_i: L-Glutamine amidohydrolase | H2O + L-glutamine zwitterion <-> NH4(+) + L-glutamate | intracellular | 1.4.1.13, 1.4.7.1, 3.5.1.2, 3.5.1.38, 4.3.3.6, 6.3.5.4, 6.3.5.5 | glnA | -
MNXR56693_i: L-proline:(acceptor) oxidoreductase | H(+) + AH2 + (S)-1-pyrroline-5-carboxylate <-> L-proline + an oxidized electron acceptor | intracellular | 1.5.99.8 | proC or proG | -
MNXR382_i: ATP:N-acetyl-L-glutamate 5-phosphotransferase | ATP + N-acetyl-L-glutamate(2-) <-> N-acetyl-L-gamma-glutamyl phosphate(3-) + ADP | intracellular | 2.7.2.8 | argB | -
MNXR6028_i: Creatinine amidohydrolase | creatinine + H2O <-> creatine zwitterion | intracellular | 3.5.2.10 | LIN_RS14495 | -